NADH dehydrogenase in Emergencia timonensis CE91-St48

Genome GCF_022845775.1 (Clostridia); 3 of 15 orthologous groups present.

- NuoI, Formate hydrogenlyase subunit 6/NADH:ubiquinone oxidoreductase 23 kD subunit (chain I) (COG1143; EC 7.1.1.2): MWM00_RS02355 (WP_067535078.1, 280 aa), MWM00_RS04830 (WP_074038086.1, 92 aa), MWM00_RS06700 (WP_118335988.1, 917 aa), MWM00_RS06805 (WP_067537850.1, 259 aa), MWM00_RS06840 (WP_067537873.1, 257 aa), MWM00_RS07365 (WP_067543112.1, 433 aa), MWM00_RS08010 (WP_182435528.1, 251 aa), MWM00_RS11860 (WP_118334055.1, 247 aa), MWM00_RS16885 (WP_118333091.1, 1176 aa)
- NuoF, NADH:ubiquinone oxidoreductase, NADH-binding 51 kD subunit (chain F) (COG1894; EC 7.1.1.2): MWM00_RS08725 (WP_118335067.1, 582 aa), MWM00_RS08750 (WP_067542362.1, 617 aa), MWM00_RS15950 (WP_082907506.1, 611 aa), MWM00_RS16020 (WP_067538975.1, 628 aa)
- NuoE, NADH:ubiquinone oxidoreductase 24 kD subunit (chain E) (COG1905; EC 7.1.1.2): MWM00_RS08720 (WP_067542376.1, 169 aa), MWM00_RS15955 (WP_067539004.1, 160 aa), MWM00_RS16025 (WP_067538972.1, 157 aa)
Not found in this genome: NuoB (COG0377), NuoD (COG0649), NuoK (COG0713), NuoA (COG0838), NuoJ (COG0839), NuoC (COG0852), NuoH (COG1005), NuoN (COG1007), NuoM (COG1008), NuoL (COG1009), NuoG (COG1034), NDUFA12 (COG3761)
